Oxidative phosphorylation in Kwoniella mangroviensis CBS 10435

Class: Energy metabolism. Proteins placed by automatic annotation (unreviewed entries).

Other members. Genes: L486_06526 (A0A1B9IJQ1), L486_05934 (A0A1B9INC5), L486_05028 (A0A1B9IPT5)
